Iqcb1
Organism: Rattus norvegicus (translated from human by orthology)
Evidence: text mining, prediction, high-throughput screens or automatic expansion of pathway diagrams; not curated as such by hand
Identifier: A0A8I5ZLP5

Text-mined or predicted regulation:
1. E2f4 regulates transcription of Iqcb1 [HTRIdb, PAZAR, DoRothEA confidence D; PMID 17531812]
2. Transcription factors without a cited paper, each regulates transcription of Iqcb1: Ets1, Fos, Foxa1, Gata3, Spi1, Tfap2c [PAZAR, DoRothEA confidence D]